Organism: Anaerosporobacter mobilis DSM 15930. Proteins placed by automatic annotation (unreviewed entries).

Sub-pathway: 2-dehydro-3-deoxy-D-gluconate from pectin
Step 4 of 5: 5-dehydro-4-deoxy-D-glucuronate isomerase (EC 5.3.1.17). Genes: kduI (SAMN02746066_00195, A0A1M7EUC4)
  5-dehydro-4-deoxy-D-glucuronate = 3-deoxy-D-glycero-2,5-hexodiulosonate [RHEA:23896]

Pathway: pectin degradation (glycan metabolism) in Anaerosporobacter mobilis DSM 15930.
